Organism: Humitalea rosea. Proteins placed by automatic annotation (unreviewed entries).

Member: UDP-N-acetylglucosamine diphosphorylase (EC 2.7.7.23); glucosamine-1-phosphate N-acetyltransferase (EC 2.3.1.157). Genes: glmU (C8P66_12161, A0A2W7IRU0)
  N-acetyl-alpha-D-glucosamine 1-phosphate + UTP + H(+) = UDP-N-acetyl-alpha-D-glucosamine + diphosphate [RHEA:13509]
  alpha-D-glucosamine 1-phosphate + acetyl-CoA = N-acetyl-alpha-D-glucosamine 1-phosphate + CoA + H(+) [RHEA:13725]
Member: UDP-3-O-(3-hydroxymyristoyl)glucosamine N-acyltransferase (EC 2.3.1.191). Genes: lpxD (C8P66_11538, A0A2W7IVR8)
  a UDP-3-O-[(3R)-3-hydroxyacyl]-alpha-D-glucosamine + a (3R)-hydroxyacyl-[ACP] = a UDP-2-N,3-O-bis[(3R)-3-hydroxyacyl]-alpha-D-glucosamine + holo-[ACP] + H(+) [RHEA:53836]
Member: lipid-A-disaccharide synthase (EC 2.4.1.182). Genes: lpxB (C8P66_14425, A0A2W7HU70)
  a lipid X + a UDP-2-N,3-O-bis[(3R)-3-hydroxyacyl]-alpha-D-glucosamine = a lipid A disaccharide + UDP + H(+) [RHEA:67828]

Pathway: LPS lipid A biosynthesis (bacterial outer membrane biogenesis) in Humitalea rosea.
